Organism: Homo sapiens
Evidence: text mining, prediction, high-throughput screens or automatic expansion of pathway diagrams; not curated as such by hand

Text-mined or predicted regulation:
- TAL1 (T-cell acute lymphocytic leukemia protein 1) regulates transcription of [this gene product] [PAZAR, DoRothEA confidence D; PMID 21795385]
- Transcription factors without a cited paper, each regulates transcription of [this gene product]: CEBPA, CTCF, EGR1, FOS, FOXA1, RUNX1 [PAZAR, DoRothEA confidence D]

Target: ZYG11B
Identifier: Q9C0D3
Protein name: Protein zyg-11 homolog B